NAD biosynthesis in Pelagovum pacificum SM1903

Genome GCF_016134045.1 (Alphaproteobacteria); 4 of 9 orthologous groups present.

- PncB, Nicotinate phosphoribosyltransferase (COG1488; EC 6.3.4.21): I8N54_RS19480 (WP_140194799.1, 430 aa)
  5-phospho-alpha-D-ribose 1-diphosphate + nicotinate + ATP + H2O = nicotinate beta-D-ribonucleotide + ADP + phosphate + diphosphate
- NadD, Nicotinate mononucleotide adenylyltransferase (COG1057; EC 2.7.7.18): I8N54_RS20125 (WP_231592491.1, 199 aa)
  nicotinate beta-D-ribonucleotide + ATP + H(+) = deamido-NAD(+) + diphosphate
- NadE, NAD+ synthase (COG0171; EC 6.3.1.5): I8N54_RS03915 (WP_140193821.1, 552 aa)
  deamido-NAD(+) + NH4(+) + ATP = AMP + diphosphate + NAD(+) + H(+)
- PncC, Nicotinamide mononucleotide deamidase (COG1546; EC 3.5.1.42): I8N54_RS09575 (WP_140192779.1, 154 aa)
  beta-nicotinamide D-ribonucleotide + H2O = nicotinate beta-D-ribonucleotide + NH4(+)
Not found in this genome: NadB (COG0029), NadA (COG0379), NadC (COG0157), NadR (COG1056), NadR3 (COG3172)
